One subsystem of AGORA2 Pantoea agglomerans 4, a genome-scale metabolic model of Pantoea agglomerans 4, version 2.01: 7 reactions and 11 genes.
Reactions are grouped by the subsystem they have in other AGORA2 strains.

1. Sulfate adenyltransferase, EC 2.7.7.4
   ATP + GTP + Water + sulfate → 5-adenylyl sulfate(2-) + GDP + hydrogenphosphate + Diphosphate  (cytoplasm)
   Genes: Pantoea_agglomerans_4__.RAST.CDS.3041 and Pantoea_agglomerans_4__.RAST.CDS.3042

2. sulfite reductase (NADPH2), EC 1.8.2.2
   3 Water + Hydrogen sulfide + 3 Nicotinamide adenine dinucleotide phosphate ⇌ 5 proton + 3 Nicotinamide adenine dinucleotide phosphate - reduced + Sulfite  (cytoplasm)
   Genes: (Pantoea_agglomerans_4__.RAST.CDS.501 or Pantoea_agglomerans_4__.RAST.CDS.3048) and Pantoea_agglomerans_4__.RAST.CDS.3047

3. Thiosulfate Sulfurtransferase, EC 2.8.1.1
   hydrogen cyanide + thiosulfate(2-) ⇌ proton + Sulfite + thiocyanate  (cytoplasm)
   Genes: Pantoea_agglomerans_4__.RAST.CDS.3561

4. Taurine dioxygenase, EC 1.14.11.17
   2-Oxoglutarate + O2 + Taurine → Aminoacetaldehyde + Carbon dioxide + proton + Sulfite + Succinate  (cytoplasm)
   Genes: Pantoea_agglomerans_4__.RAST.CDS.3501

5. FMN-dependent monooxygenase taurine
   Reduced FMN + O2 + Taurine → Aminoacetaldehyde + FMN + Water + proton + Sulfite  (cytoplasm)
   Genes: Pantoea_agglomerans_4__.RAST.CDS.4364 or Pantoea_agglomerans_4__.RAST.CDS.1408

6. AMP,sulfite:thioredoxin-disulfide oxidoreductase(adenosine-5-phosphosulfate-forming), EC 1.8.4.10
   Water + Phosphoadenosine phosphosulfate + Reduced thioredoxin → AMP + 2 proton + hydrogenphosphate + Sulfite + Oxidized thioredoxin  (cytoplasm)
   Genes: Pantoea_agglomerans_4__.RAST.CDS.3046 and unknown gene

7. Thioredoxin reductase (EC 1.8.1.9)
   proton + Nicotinamide adenine dinucleotide phosphate - reduced + Oxidized thioredoxin ⇌ Nicotinamide adenine dinucleotide phosphate + Reduced thioredoxin  (cytoplasm)
   Genes: Pantoea_agglomerans_4__.RAST.CDS.1370

Subsystem: Sulfur metabolism